Gut microbiome atlas model msp_0638: Cysteine and methionine metabolism
Organism: Enteroscipio rubneri (metagenomic species pangenome msp_0638)
19 reactions.
The model file names no subsystems; reactions are grouped by the subsystem or pathway that their identifiers have in BiGG, VMH, KEGG or MetaCyc, so a group may be only a fragment of its pathway.

- H2O + S-Adenosyl-homocysteine <-> Adenine + S-Ribosylhomocysteine in the cytosol. S-Adenosyl-L-homocysteine homocysteinylribohydrolase (EC 3.2.2.9), no gene assigned.
- Phosphate + H+ + 5-Methylthioadenosine <-> Adenine + methylthioribose-1-phosphate in the cytosol. 5'-Methylthioadenosine:orthophosphate (EC 2.4.2.28), no gene assigned.
- methylthioribose-1-phosphate <-> methylthioribulose-1-phosphate in the cytosol. 5-Methylthio-5-deoxy-D-ribose-1-phosphate ketol-isomerase (EC 5.3.1.23), no gene assigned.
- methylthioribulose-1-phosphate -> H2O + 2,3-diketo5-methylthio-1-phosphopentane in the cytosol. S-Methyl-5-thio-D-ribulose-1-phosphate hydro-lyase (EC 4.2.1.109), no gene assigned.
- Acetyl-CoA + L-Serine -> CoA + O-Acetyl-L-serine in the cytosol. serine O-acetyltransferase (EC 2.3.1.30), no gene assigned.
- H2S + O-Acetyl-L-serine -> Acetate + H+ + L-Cysteine in the cytosol. O3-Acetyl-L-serine acetate-lyase (adding hydrogen sulfide) (EC 2.5.1.47, 2.5.1.65, 4.2.99.8), no gene assigned.
- H2O + L-Cysteine -> NH3 + Pyruvate + H2S in the cytosol. L-Cysteine L-homocysteine-lyase (deaminating) (EC 4.1.99.1, 4.4.1.1, 4.4.1.8), no gene assigned.
- H2O + L-Cystine <-> NH3 + Pyruvate + Thiocysteine in the cytosol. L-Cystine Lysteine-lyase (deaminating) (EC 4.4.1.1, 4.4.1.8), no gene assigned.
- H2S + O-Acetyl-L-homoserine -> Acetate + H+ + Homocysteine in the cytosol. O-Acetyl-L-homoserine acetate-lyase (adding methanethiol) (EC 2.5.1.49, 4.2.99.8, 4.2.99.10), no gene assigned.
- 5-Methyltetrahydrofolate + Homocysteine -> L-Methionine + Tetrahydrofolate in the cytosol. 5-Methyltetrahydrofolate:L-homocysteine S-methyltransferase (EC 2.1.1.13, 2.1.1.14), no gene assigned.
- H2O + ATP + L-Methionine <-> Phosphate + PPi + S-Adenosyl-L-methionine in the cytosol. ATP:L-methione S-adenosyltransferase (EC 2.5.1.6), no gene assigned.
- 2-Oxoglutarate + L-Cysteine <-> L-Glutamate + Mercaptopyruvate in the cytosol. L-Cysteine:2-oxoglutarate aminotransferase (EC 2.6.1.3, 2.6.1.1), no gene assigned.
- 2-Oxoglutarate + L-Cysteate <-> L-Glutamate + 3-Sulfopyruvate in the cytosol. L-Cysteate:2-oxoglutarate aminotransferase (EC 2.6.1.1), no gene assigned.
- L-Glutamate + 3-Sulfinopyruvate -> 2-Oxoglutarate + 3-Sulfinoalanine in the cytosol. 3-Sulfino-L-alanine:2-oxoglutarate aminotransferase (EC 2.6.1.1), no gene assigned.
- NADH + H+ + 3-Sulfopyruvate -> NAD + (S)-3-Sulfolactate in the cytosol. (R)-2-Hydroxyacid:NAD+ oxidoreductase (EC 1.1.1.272), no gene assigned.
- L-Serine <-> H2O + Dehydroalanine in the cytosol. L-Serine hydro-lyase (deaminating) (EC 4.3.1.17), no gene assigned.
- Acetyl-CoA + L-Homoserine -> CoA + O-Acetyl-L-homoserine in the cytosol. Acetyl-CoA:L-homoserine O-acetyltransferase (EC 2.3.1.31), no gene assigned.
- H2S2O3 + O-Acetyl-L-homoserine + trdrd -> Acetate + Sulfite + Homocysteine + trdox in the cytosol. O-Acetyl-L-homoserine acetate-lyase (adding methanethiol) (EC 2.5.1.49), no gene assigned.
- Succinyl-CoA + L-Homoserine -> CoA + O-Succinyl-L-homoserine in the cytosol. Succinyl-CoA:L-homoserine O-succinyltransferase (EC 2.3.1.46), no gene assigned.